Organism: Homo sapiens
Evidence: text mining, prediction, high-throughput screens or automatic expansion of pathway diagrams; not curated as such by hand

Text-mined or predicted regulation:
CD40 (Tumor necrosis factor receptor superfamily member 5) acts on [this gene product] [REACH; PMID 21074890, 22449071]
CXCL12 (Stromal cell-derived factor 1) acts on [this gene product] [REACH; PMID 30416684]
EPO (Erythropoietin) acts on [this gene product] [REACH, Sparser; PMID 15007095]
IGF1R (Insulin-like growth factor 1 receptor) acts on [this gene product] [NetworKIN; PMID 17570479]
Signalling regulators without a cited paper, each acts on [this gene product]: CRP [Sparser]
FOSB+JUN complex induces transcription of [this gene product] [ExTRI; PMID 10908570, 11222507, 14573767, 16168555, 1655897, 1701825, 20506525, 7915738, 8473495, 8577772, 8660843, 8683110, 8920856, 9548483]
FOSB+JUNB complex induces transcription of [this gene product] [ExTRI; PMID 10908570, 11222507, 14573767, 16168555, 1655897, 1701825, 20506525, 7915738, 8473495, 8577772, 8660843, 8683110, 8920856, 9548483]
FOSB+JUND complex induces transcription of [this gene product] [ExTRI; PMID 10908570, 11222507, 14573767, 16168555, 1655897, 1701825, 20506525, 7915738, 8473495, 8577772, 8660843, 8683110, 8920856, 9548483]
FOSL1+JUN complex induces transcription of [this gene product] [ExTRI; PMID 10908570, 11222507, 14573767, 16168555, 1655897, 1701825, 20506525, 7915738, 8473495, 8577772, 8660843, 8683110, 8920856, 9548483]
FOSL1+JUNB complex induces transcription of [this gene product] [ExTRI; PMID 10908570, 11222507, 14573767, 16168555, 1655897, 1701825, 20506525, 7915738, 8473495, 8577772, 8660843, 8683110, 8920856, 9548483]
FOSL1+JUND complex induces transcription of [this gene product] [ExTRI; PMID 10908570, 11222507, 14573767, 16168555, 1655897, 1701825, 20506525, 7915738, 8473495, 8577772, 8660843, 8683110, 8920856, 9548483]
FOSL2+JUN complex induces transcription of [this gene product] [ExTRI; PMID 10908570, 11222507, 14573767, 16168555, 1655897, 1701825, 20506525, 7915738, 8473495, 8577772, 8660843, 8683110, 8920856, 9548483]
FOSL2+JUNB complex induces transcription of [this gene product] [ExTRI; PMID 10908570, 11222507, 14573767, 16168555, 1655897, 1701825, 20506525, 7915738, 8473495, 8577772, 8660843, 8683110, 8920856, 9548483]
FOSL2+JUND complex induces transcription of [this gene product] [ExTRI; PMID 10908570, 11222507, 14573767, 16168555, 1655897, 1701825, 20506525, 7915738, 8473495, 8577772, 8660843, 8683110, 8920856, 9548483]
FOS+JUN complex induces transcription of [this gene product] [ExTRI; PMID 10908570, 11222507, 14573767, 16168555, 1655897, 1701825, 20506525, 7915738, 8473495, 8577772, 8660843, 8683110, 8920856, 9548483]
FOS+JUNB complex induces transcription of [this gene product] [ExTRI; PMID 10908570, 11222507, 14573767, 16168555, 1655897, 1701825, 20506525, 7915738, 8473495, 8577772, 8660843, 8683110, 8920856, 9548483]
FOS+JUND complex induces transcription of [this gene product] [ExTRI; PMID 10908570, 11222507, 14573767, 16168555, 1655897, 1701825, 20506525, 7915738, 8473495, 8577772, 8660843, 8683110, 8920856, 9548483]
JUN complex induces transcription of [this gene product] [ExTRI; PMID 10908570, 11222507, 14573767, 16168555, 1655897, 1701825, 20506525, 7915738, 8473495, 8577772, 8660843, 8683110, 8920856, 9548483]
JUNB complex induces transcription of [this gene product] [ExTRI; PMID 10908570, 11222507, 14573767, 16168555, 1655897, 1701825, 20506525, 7915738, 8473495, 8577772, 8660843, 8683110, 8920856, 9548483]
JUNB+JUND complex induces transcription of [this gene product] [ExTRI; PMID 10908570, 11222507, 14573767, 16168555, 1655897, 1701825, 20506525, 7915738, 8473495, 8577772, 8660843, 8683110, 8920856, 9548483]
JUND complex induces transcription of [this gene product] [ExTRI; PMID 10908570, 11222507, 14573767, 16168555, 1655897, 1701825, 20506525, 7915738, 8473495, 8577772, 8660843, 8683110, 8920856, 9548483]
JUN+JUNB complex induces transcription of [this gene product] [ExTRI; PMID 10908570, 11222507, 14573767, 16168555, 1655897, 1701825, 20506525, 7915738, 8473495, 8577772, 8660843, 8683110, 8920856, 9548483]
JUN+JUND complex induces transcription of [this gene product] [ExTRI; PMID 10908570, 11222507, 14573767, 16168555, 1655897, 1701825, 20506525, 7915738, 8473495, 8577772, 8660843, 8683110, 8920856, 9548483]
JUN (Transcription factor Jun) induces transcription of [this gene product] [ExTRI; PMID 14764703, 16365438, 7915738, 8468470, 8683110]
NFKB1 complex induces transcription of [this gene product] [ExTRI; PMID 14684844, 18292289, 19290921, 19843184]
NFKB1+NFKB2 complex induces transcription of [this gene product] [ExTRI; PMID 14684844, 18292289, 19290921, 19843184]
NFKB1+REL complex induces transcription of [this gene product] [ExTRI; PMID 14684844, 18292289, 19290921, 19843184]
NFKB1+RELA complex induces transcription of [this gene product] [ExTRI; PMID 14684844, 18292289, 19290921, 19843184]
NFKB1+RELB complex induces transcription of [this gene product] [ExTRI; PMID 14684844, 18292289, 19290921, 19843184]
NFKB2 complex induces transcription of [this gene product] [ExTRI; PMID 14684844, 18292289, 19290921, 19843184]
NFKB2+REL complex induces transcription of [this gene product] [ExTRI; PMID 14684844, 18292289, 19290921, 19843184]
NFKB2+RELA complex induces transcription of [this gene product] [ExTRI; PMID 14684844, 18292289, 19290921, 19843184]
NFKB2+RELB complex induces transcription of [this gene product] [ExTRI; PMID 14684844, 18292289, 19290921, 19843184]
REL complex induces transcription of [this gene product] [ExTRI; PMID 14684844, 18292289, 19290921, 19843184]
RELA complex induces transcription of [this gene product] [ExTRI; PMID 14684844, 18292289, 19290921, 19843184]
RELA+RELB complex induces transcription of [this gene product] [ExTRI; PMID 14684844, 18292289, 19290921, 19843184]
RELB complex induces transcription of [this gene product] [ExTRI; PMID 14684844, 18292289, 19290921, 19843184]
REL+RELA complex induces transcription of [this gene product] [ExTRI; PMID 14684844, 18292289, 19290921, 19843184]
REL+RELB complex induces transcription of [this gene product] [ExTRI; PMID 14684844, 18292289, 19290921, 19843184]
NKX2-1 (Homeobox protein Nkx-2.1) induces transcription of [this gene product] [ExTRI; PMID 11682631, 9528987]
NR4A3 (Nuclear receptor subfamily 4 group A member 3) induces transcription of [this gene product] [ExTRI; PMID 11058574, 19843184]
AHR (Aryl hydrocarbon receptor) induces transcription of [this gene product] [ExTRI; PMID 15728486]
BCL11B (B-cell lymphoma/leukemia 11B) induces transcription of [this gene product] [ExTRI; PMID 20544728]
CEBPB (CCAAT/enhancer-binding protein beta) induces transcription of [this gene product] [ExTRI; PMID 15048722]
CEBPG (CCAAT/enhancer-binding protein gamma) induces transcription of [this gene product] [ExTRI; PMID 15271374]
EGR2 (E3 SUMO-protein ligase EGR2) induces transcription of [this gene product] [ExTRI; PMID 11254710]
EGR3 (Early growth response protein 3) induces transcription of [this gene product] [ExTRI; PMID 11254710]
FOS (Protein c-Fos) induces transcription of [this gene product] [ExTRI; PMID 8468470]
GTF2I (General transcription factor II-I) induces transcription of [this gene product] [ExTRI; PMID 10373551]
GTF3A (Transcription factor IIIA) induces transcription of [this gene product] [ExTRI; PMID 2448298]
HMGA1 (High mobility group protein HMG-I/HMG-Y) induces transcription of [this gene product] [ExTRI; PMID 15378028]
KAT7 (Histone acetyltransferase KAT7) induces transcription of [this gene product] [ExTRI; PMID 19949111]
KDM5D (Lysine-specific demethylase 5D) induces transcription of [this gene product] [ExTRI; PMID 12615916]
MAF (Transcription factor Maf) induces transcription of [this gene product] [ExTRI; PMID 17082592]
NOTO (Homeobox protein notochord) induces transcription of [this gene product] [ExTRI; PMID 10329845]
NR5A1 (Steroidogenic factor 1) induces transcription of [this gene product] [ExTRI; PMID 1501272]
POU2F2 (POU domain, class 2, transcription factor 2) induces transcription of [this gene product] [ExTRI; PMID 8577772]
REL (Proto-oncogene c-Rel) induces transcription of [this gene product] [ExTRI; PMID 8920856]
TBP (TATA-box-binding protein) induces transcription of [this gene product] [ExTRI; PMID 16945932]
TBX21 (T-box transcription factor TBX21) induces transcription of [this gene product] [ExTRI; PMID 21690296]
Transcription factors without a cited paper, each regulates transcription of [this gene product]: CTCF, ESR1, GATA2, SOX2, TAL1 [PAZAR, DoRothEA confidence D]; ETV4 [RegNetwork, TRED, DoRothEA confidence D]; SATB1 [ReMap, DoRothEA confidence D]
Phosphorylation at Tyr223 by SRC [REACH; PMID 23170196, 26165234, 31949019]; CD40 [REACH; PMID 21074890, 22449071]; PRKCB [BEL-Large-Corpus; PMID 12417015]; EPO [REACH, Sparser; PMID 15007095]; CXCL12 [REACH; PMID 30416684]; CRP [Sparser]
Phosphorylation at Tyr551 by CD40 [REACH; PMID 22449071]; TLR9 [REACH; PMID 26478008]; BLNK [REACH; PMID 11226282]

Target: BTK
Identifier: Q06187
Protein name: Tyrosine-protein kinase BTK